A KEGG organism pathway
Organism: Hipposideros armiger (great roundleaf bat) (Eukaryotes > Animals > Mammals > Chiroptera) (part 2 of 2)
Projected from a reference pathway through KEGG orthologs, so not all of it need apply to this organism.

[Genes]
NDUFA3 (109372468): NADH dehydrogenase (ubiquinone) 1 alpha subcomplex subunit 3 [K03947]
109378110: NADH dehydrogenase (ubiquinone) 1 alpha subcomplex subunit 3 [K03947]
COXFA4L2 (109390738): NADH dehydrogenase (ubiquinone) 1 alpha subcomplex subunit 4 [K03948]
COXFA4 (109393192): NADH dehydrogenase (ubiquinone) 1 alpha subcomplex subunit 4 [K03948]
NDUFA7 (109396097): NADH dehydrogenase (ubiquinone) 1 alpha subcomplex subunit 7 [K03951]
NDUFA8 (109374966): NADH dehydrogenase (ubiquinone) 1 alpha subcomplex subunit 8 [K03952]
NDUFA9 (109392496): NADH dehydrogenase (ubiquinone) 1 alpha subcomplex subunit 9 [K03953]
NDUFA10 (109374865): NADH dehydrogenase (ubiquinone) 1 alpha subcomplex subunit 10 [K03954]
NDUFAB1 (109386531): NADH dehydrogenase (ubiquinone) 1 alpha/beta subcomplex 1, acyl-carrier protein [K03955]
NDUFA11 (109388653): NADH dehydrogenase (ubiquinone) 1 alpha subcomplex subunit 11 [K03956]
109381611: NADH dehydrogenase (ubiquinone) 1 beta subcomplex subunit 1 [K03957]
NDUFB1 (109382649): NADH dehydrogenase (ubiquinone) 1 beta subcomplex subunit 1 [K03957]
109393732: NADH dehydrogenase (ubiquinone) 1 beta subcomplex subunit 2 [K03958]
NDUFB2 (109395593): NADH dehydrogenase (ubiquinone) 1 beta subcomplex subunit 2 [K03958]
NDUFB3 (109379178): NADH dehydrogenase (ubiquinone) 1 beta subcomplex subunit 3 [K03959]
NDUFB4 (109386929): NADH dehydrogenase (ubiquinone) 1 beta subcomplex subunit 4 [K03960]
NDUFB5 (109372678): NADH dehydrogenase (ubiquinone) 1 beta subcomplex subunit 5 [K03961]
NDUFB6 (109371522): NADH dehydrogenase (ubiquinone) 1 beta subcomplex subunit 6 [K03962]
NDUFB7 (109394268): NADH dehydrogenase (ubiquinone) 1 beta subcomplex subunit 7 [K03963]
NDUFB8 (109379579): NADH dehydrogenase (ubiquinone) 1 beta subcomplex subunit 8 [K03964]
NDUFB9 (109383220): NADH dehydrogenase (ubiquinone) 1 beta subcomplex subunit 9 [K03965]
NDUFB10 (109385936): NADH dehydrogenase (ubiquinone) 1 beta subcomplex subunit 10 [K03966]
NDUFC1 (109394199): NADH dehydrogenase (ubiquinone) 1 subunit C1 [K03967]
NDUFC2 (109371238): NADH dehydrogenase (ubiquinone) 1 subunit C2 [K03968]
CHRM1 (109384108): muscarinic acetylcholine receptor M1 [K04129]
CHRM3 (109385340): muscarinic acetylcholine receptor M3 [K04131]
CHRM5 (109373436): muscarinic acetylcholine receptor M5 [K04133]
GPR37 (109372564): prosaposin receptor [K04243]
PPP3CB (109372443): serine/threonine-protein phosphatase 2B catalytic subunit beta isoform isoform X1 [K04348; EC 3.1.3.16]
PPP3CC (109375958): serine/threonine-protein phosphatase 2B catalytic subunit gamma isoform isoform X1 [K04348; EC 3.1.3.16]
PPP3CA (109392365): serine/threonine-protein phosphatase 2B catalytic subunit alpha isoform isoform X1 [K04348; EC 3.1.3.16]
BDNF (109387036): brain-derived neurotrophic factor isoform X1 [K04355]
BRAF (109395605): serine/threonine-protein kinase B-raf isoform X1 [K04365; EC 2.7.11.1]
RAF1 (109384548): RAF proto-oncogene serine/threonine-protein kinase isoform X1 [K04366; EC 2.7.11.1]
MAP2K1 (109385252): dual specificity mitogen-activated protein kinase kinase 1 isoform X1 [K04368; EC 2.7.12.2]
MAP2K2 (109388626): dual specificity mitogen-activated protein kinase kinase 2 [K04369; EC 2.7.12.2]
MAPK3 (109385803): mitogen-activated protein kinase 3 isoform X1 [K04371; EC 2.7.11.24]
MAPK1 (109394900): mitogen-activated protein kinase 1 [K04371; EC 2.7.11.24]
ATF4 (109392248): cyclic AMP-dependent transcription factor ATF-4 [K04374]
MAPT (109380299): microtubule-associated protein tau isoform X1 [K04380]
IL1A (109393526): interleukin-1 alpha [K04383]
AXIN2 (109380327): axin-2 isoform X1 [K04385]
FASLG (109385146): tumor necrosis factor ligand superfamily member 6 [K04389]
FAS (109377126): tumor necrosis factor receptor superfamily member 6 [K04390]
RAC1 (109380150): ras-related C3 botulinum toxin substrate 1 [K04392]
CASP7 (109384919): caspase-7 [K04397; EC 3.4.22.60]
CASP8 (109379228): caspase-8 [K04398; EC 3.4.22.61]
CASP9 (109381302): caspase-9 isoform X1 [K04399; EC 3.4.22.62]
MAP3K10 (109374860): mitogen-activated protein kinase kinase kinase 10 isoform X1 [K04418; EC 2.7.11.25]
MAP3K5 (109385622): mitogen-activated protein kinase kinase kinase 5 [K04426; EC 2.7.11.25]
MAP2K7 (109396087): dual specificity mitogen-activated protein kinase kinase 7 isoform X1 [K04431; EC 2.7.12.2]
MAP2K3 (109390353): dual specificity mitogen-activated protein kinase kinase 3 isoform X1 [K04432; EC 2.7.12.2]
MAP2K6 (109371344): dual specificity mitogen-activated protein kinase kinase 6 isoform X1 [K04433; EC 2.7.12.2]
109377948: mitogen-activated protein kinase 10 [K04440; EC 2.7.11.24]
MAPK8 (109392215): mitogen-activated protein kinase 8 isoform X1 [K04440; EC 2.7.11.24]
MAPK9 (109392748): mitogen-activated protein kinase 9 [K04440; EC 2.7.11.24]
MAPK14 (109395979): mitogen-activated protein kinase 14 isoform X1 [K04441; EC 2.7.11.24]
MAPK13 (109395980): mitogen-activated protein kinase 13 isoform X1 [K04441; EC 2.7.11.24]
MAPK12 (109396629): mitogen-activated protein kinase 12 isoform X1 [K04441; EC 2.7.11.24]
MAPK11 (109396630): mitogen-activated protein kinase 11 isoform X1 [K04441; EC 2.7.11.24]
DDIT3 (109390744): DNA damage-inducible transcript 3 protein [K04452]
PSEN1 (109381602): presenilin-1 isoform X1 [K04505; EC 3.4.23.-]
CAMK2G (109372542): calcium/calmodulin-dependent protein kinase type II subunit gamma isoform X1 [K04515; EC 2.7.11.17]
CAMK2B (109373019): calcium/calmodulin-dependent protein kinase type II subunit beta isoform X1 [K04515; EC 2.7.11.17]
CAMK2A (109375001): calcium/calmodulin-dependent protein kinase type II subunit alpha isoform X1 [K04515; EC 2.7.11.17]
CAMK2D (109390284): calcium/calmodulin-dependent protein kinase type II subunit delta isoform X1 [K04515; EC 2.7.11.17]
IL1B (109393524): interleukin-1 beta isoform X1 [K04519]
APP (109393097): amyloid beta A4 protein isoform X1 [K04520]
PSEN2 (109391446): presenilin-2 [K04522; EC 3.4.23.-]
HTT (109390906): huntingtin isoform X1 [K04533]
UBE2L3 (109394906): ubiquitin-conjugating enzyme E2 L3 [K04552; EC 2.3.2.23]
UBE2L6 (109371660): ubiquitin/ISG15-conjugating enzyme E2 L6 [K04553; EC 2.3.2.23]
UBE2J2 (109391204): ubiquitin-conjugating enzyme E2 J2 isoform X1 [K04554; EC 2.3.2.23]
UBE2G2 (109372108): ubiquitin-conjugating enzyme E2 G2 isoform X1 [K04555; EC 2.3.2.23]
109394305: E3 ubiquitin-protein ligase parkin-like [K04556; EC 2.3.2.31]
SEPTIN5 (109373222): septin-5 isoform X1 [K04557]
SNCAIP (109379023): synphilin-1 [K04558]
HIP1 (109385023): huntingtin-interacting protein 1 isoform X1 [K04559]
STX1A (109384972): syntaxin-1A [K04560]
SOD1 (109393518): superoxide dismutase [Cu-Zn] [K04565; EC 1.15.1.1]
CCS (109384328): copper chaperone for superoxide dismutase [K04569]
109373362: bcl-2-like protein 1 isoform X1 [K04570]
BCL2L1 (109384429): bcl-2-like protein 1 isoform X1 [K04570]
NEFL (109391746): neurofilament light polypeptide [K04572]
NEFM (109391727): neurofilament medium polypeptide (neurofilament 3) [K04573]
NEFH (109383106): neurofilament heavy polypeptide [K04574]
ALS2 (109379242): amyotrophic lateral sclerosis 2 protein [K04575]
GRM1 (109380898): metabotropic glutamate receptor 1 [K04603]
GRM5 (109375479): LOW QUALITY PROTEIN: metabotropic glutamate receptor 5 [K04604]
109385746: guanine nucleotide-binding protein G(q) subunit alpha-like [K04634]
IFT57 (109387354): intraflagellar transport protein 57 [K04638]
DCTN1 (109371197): dynactin subunit 1 isoform X1 [K04648]
BID (109373303): BH3-interacting domain death agonist [K04726]
RELA (109384322): transcription factor p65 isoform X1 [K04735]
109377699: caspase-12-like isoform X1 [K04741; EC 3.4.22.-]
109372169: nicotinic acetylcholine receptor alpha-7 [K04809]
CACNA1B (109382541): voltage-dependent N-type calcium channel subunit alpha-1B [K04849]
CACNA1C (109388950): voltage-dependent L-type calcium channel subunit alpha-1C isoform X1 [K04850]
CACNA1D (109395944): voltage-dependent L-type calcium channel subunit alpha-1D isoform X1 [K04851]
CACNA1F (109374806): voltage-dependent L-type calcium channel subunit alpha-1F isoform X1 [K04853]
CACNA1S (109380439): voltage-dependent L-type calcium channel subunit alpha-1S [K04857]
ITPR1 (109395800): inositol 1,4,5-trisphosphate receptor type 1 [K04958]
109372316: inositol 1,4,5-triphosphate receptor type 2 [K04959]
ITPR3 (109392407): inositol 1,4,5-trisphosphate receptor type 3 [K04960]
109395341: ryanodine receptor 1 [K04961]
109373962: ryanodine receptor 2 [K04962]
109377479: ryanodine receptor 2 [K04962]
RYR3 (109373426): ryanodine receptor 3 [K04963]
TRPC3 (109396477): short transient receptor potential channel 3 [K04966]
SLC6A3 (109371679): sodium-dependent dopamine transporter [K05036]
TNFRSF1B (109381233): tumor necrosis factor receptor superfamily member 1B [K05141]
GRIA1 (109390802): glutamate receptor 1 isoform X1 [K05197]
GRIA2 (109372942): glutamate receptor 2 isoform X1 [K05198]
GRIA3 (109390887): glutamate receptor 3 isoform X1 [K05199]
GRIA4 (109396577): glutamate receptor 4 isoform X1 [K05200]
GRIN1 (109382502): glutamate receptor ionotropic, NMDA 1 [K05208]
GRIN2A (109387184): glutamate receptor ionotropic, NMDA 2A [K05209]
GRIN2B (109383120): glutamate receptor ionotropic, NMDA 2B [K05210]
GRIN2C (109383627): glutamate receptor ionotropic, NMDA 2C [K05211]
GRIN2D (109390975): glutamate receptor ionotropic, NMDA 2D [K05212]
IL6 (109387871): interleukin-6 [K05405]
TBK1 (109381695): LOW QUALITY PROTEIN: serine/threonine-protein kinase TBK1 [K05410; EC 2.7.11.10]
CSF1 (109371584): macrophage colony-stimulating factor 1 isoform X1 [K05453]
UCHL1 (109381761): ubiquitin carboxyl-terminal hydrolase isozyme L1 [K05611; EC 3.4.19.12]
PRNP (109383849): major prion protein [K05634]
PARK7 (109381309): protein deglycase DJ-1 [K05687; EC 3.5.1.124]
PINK1 (109395562): serine/threonine-protein kinase PINK1, mitochondrial [K05688; EC 2.7.11.1]
ATP2A1 (109385859): sarcoplasmic/endoplasmic reticulum calcium ATPase 1 isoform X1 [K05853; EC 7.2.2.10]
ATP2A2 (109386055): sarcoplasmic/endoplasmic reticulum calcium ATPase 2 [K05853; EC 7.2.2.10]
ATP2A3 (109391912): sarcoplasmic/endoplasmic reticulum calcium ATPase 3 isoform X1 [K05853; EC 7.2.2.10]
PLCB4 (109378976): 1-phosphatidylinositol 4,5-bisphosphate phosphodiesterase beta-4 [K05858; EC 3.1.4.11]
PLCB1 (109378977): 1-phosphatidylinositol 4,5-bisphosphate phosphodiesterase beta-1 [K05858; EC 3.1.4.11]
PLCB2 (109383976): LOW QUALITY PROTEIN: 1-phosphatidylinositol 4,5-bisphosphate phosphodiesterase beta-2 [K05858; EC 3.1.4.11]
PLCB3 (109384329): 1-phosphatidylinositol 4,5-bisphosphate phosphodiesterase beta-3 isoform X1 [K05858; EC 3.1.4.11]
VDAC1 (109382625): voltage-dependent anion-selective channel protein 1 isoform X1 [K05862]
SLC25A5 (109374086): solute carrier family 25 (mitochondrial adenine nucleotide translocator), member 4/5/6/31 [K05863]
SLC25A6 (109375563): ADP/ATP translocase 3 [K05863]
109390884: solute carrier family 25 (mitochondrial adenine nucleotide translocator), member 4/5/6/31 [K05863]
SLC25A31 (109394950): ADP/ATP translocase 4 [K05863]
SLC25A4 (109395862): ADP/ATP translocase 1 [K05863]
PPID (109395997): peptidyl-prolyl cis-trans isomerase D [K05864; EC 5.2.1.8]
MFN2 (109381283): mitofusin-2 [K06030; EC 3.6.5.-]
PPP3R1 (109379237): calcineurin subunit B type 1 [K06268]
ADRM1 (109380082): proteasomal ubiquitin receptor ADRM1 isoform X1 [K06691]
PSMD9 (109386104): 26S proteasome regulatory subunit N4 [K06693]
MTOR (109381262): serine/threonine-protein kinase mTOR [K07203; EC 2.7.11.1]
109372617: LOW QUALITY PROTEIN: tubulin alpha-1B chain-like [K07374]
109373306: tubulin alpha-8 chain isoform X1 [K07374]
109376243: tubulin alpha-3 chain [K07374]
TUBA4A (109380572): tubulin alpha-4A chain [K07374]
TUBAL3 (109383793): tubulin alpha chain-like 3 [K07374]
109393211: tubulin alpha-8 chain [K07374]
TUBB6 (109373562): tubulin beta [K07375]
TUBB1 (109380084): tubulin beta [K07375]
TUBB4B (109381920): tubulin beta [K07375]
109383597: tubulin beta [K07375]
TUBB4A (109388642): tubulin beta [K07375]
109396590: tubulin beta [K07375]
TUBB2B (109396598): tubulin beta [K07375]
PRPH (109393225): peripherin [K07607]
KRAS (109389264): GTPase KRas isoform X1 [K07827]
NRAS (109377015): GTPase NRas [K07828]
RAB1A (109379143): ras-related protein Rab-1A [K07874]
RAB5A (109393991): ras-related protein Rab-5A [K07887]
RAB8A (109382492): ras-related protein Rab-8A isoform X1 [K07901]
RAB39B (109373605): ras-related protein Rab-39B [K07925]
NOX1 (109373133): NADPH oxidase 1 isoform X1 [K08008]
ULK2 (109382195): serine/threonine-protein kinase ULK2 [K08269; EC 2.7.11.1]
ATG13 (109390214): autophagy-related protein 13 isoform X1 [K08331]
PIK3R4 (109374379): phosphoinositide 3-kinase regulatory subunit 4 [K08333; EC 2.7.11.1]
BECN2 (109385348): beclin-2 [K08334]
BECN1 (109395787): beclin-1 isoform X1 [K08334]
HTRA2 (109371208): serine protease HTRA2, mitochondrial [K08669; EC 3.4.21.108]
HSD17B10 (109396389): 3-hydroxyacyl-CoA dehydrogenase type-2 isoform X1 [K08683; EC 1.1.1.35, 1.1.1.178]
CYCS (109381354): cytochrome c [K08738]
109393551: cytochrome c [K08738]
LRRK2 (109376683): leucine-rich repeat serine/threonine-protein kinase 2 isoform X1 [K08844; EC 2.7.11.1]
ARAF (109376563): serine/threonine-protein kinase A-Raf [K08845; EC 2.7.11.1]
ERN1 (109380320): serine/threonine-protein kinase/endoribonuclease IRE1 [K08852; EC 2.7.11.1, 3.1.26.-]
EIF2AK3 (109394047): eukaryotic translation initiation factor 2-alpha kinase 3 [K08860; EC 2.7.11.1]
CSNK1A1 (109371742): casein kinase I isoform X1 [K08957; EC 2.7.11.1]
CSNK1E (109394476): casein kinase I [K08960; EC 2.7.11.1]
XBP1 (109383072): LOW QUALITY PROTEIN: X-box-binding protein 1 [K09027]
ATF6 (109392318): cyclic AMP-dependent transcription factor ATF-6 alpha isoform X1 [K09054]
TRAP1 (109392106): TNF receptor-associated protein 1 [K09488]
109379563: 78 kDa glucose-regulated protein [K09490; EC 5.6.1.10]
PPIF (109372639): peptidyl-prolyl cis-trans isomerase F, mitochondrial [K09565; EC 5.2.1.8]
KIF5C (109384857): kinesin heavy chain [K10396; EC 5.6.1.3]
KIF5A (109390739): kinesin heavy chain isoform X1 [K10396; EC 5.6.1.3]
KIF5B (109392912): kinesin-1 heavy chain isoform X1 [K10396; EC 5.6.1.3]
KLC3 (109374746): kinesin light chain 3 isoform X1 [K10407]
KLC1 (109381025): kinesin light chain 1 isoform X1 [K10407]
KLC4 (109382888): kinesin light chain 4 [K10407]
KLC2 (109384228): kinesin light chain 2 [K10407]
DNAH1 (109373876): dynein axonemal heavy chain [K10408]
109376190: dynein axonemal heavy chain [K10408]
DNAH8 (109377055): dynein axonemal heavy chain [K10408]
109377589: dynein axonemal heavy chain [K10408]
109377946: dynein axonemal heavy chain [K10408]
DNAH7 (109379192): dynein axonemal heavy chain [K10408]
DNAH17 (109383644): dynein axonemal heavy chain [K10408]
DNAH5 (109384664): dynein axonemal heavy chain [K10408]
DNAH10 (109386034): dynein axonemal heavy chain [K10408]
DNAH3 (109386544): dynein axonemal heavy chain [K10408]
DNAH11 (109387854): dynein axonemal heavy chain [K10408]
DNAH12 (109388236): dynein axonemal heavy chain [K10408]
DNAH9 (109389139): dynein axonemal heavy chain [K10408]
109391442: dynein axonemal heavy chain [K10408]
DNAH2 (109395117): dynein axonemal heavy chain [K10408]
DNAI1 (109371754): dynein axonemal intermediate chain 1 [K10409]
DNAL1 (109381522): dynein axonemal light chain 1 [K10411]
DNAL4 (109394461): dynein axonemal light chain 4 [K10412]
DCTN2 (109390743): dynactin subunit 2 isoform X1 [K10424]
DCTN3 (109371787): dynactin 3 [K10425]
DCTN4 (109376865): dynactin subunit 4 isoform X1 [K10426]
DCTN5 (109386601): dynactin subunit 5 [K10427]
DCTN6 (109387243): dynactin subunit 6 [K10428]
MAP1LC3B (109378793): microtubule-associated proteins 1A/1B light chain 3B isoform X1 [K10435]
109385347: microtubule-associated proteins 1A/1B light chain 3C-like [K10435]
MAP1LC3C (109385358): microtubule-associated proteins 1A/1B light chain 3C [K10435]
MAP1LC3A (109389617): microtubule-associated proteins 1A/1B light chain 3A [K10435]
UBE2G1 (109391907): ubiquitin-conjugating enzyme E2 G1 isoform X1 [K10575; EC 2.3.2.23]
UBE2J1 (109389468): ubiquitin-conjugating enzyme E2 J1 [K10578; EC 2.3.2.23]
UBA7 (109377532): ubiquitin-like modifier-activating enzyme 7 [K10698; EC 6.2.1.45]
VAPB (109380087): vesicle-associated membrane protein-associated protein B/C [K10707]
SEM1 (109393125): LOW QUALITY PROTEIN: 26S proteasome complex subunit DSS1 [K10881]
DNAI2 (109387197): dynein axonemal intermediate chain 2 [K11143]
NDUFB11 (109386471): NADH dehydrogenase (ubiquinone) 1 beta subcomplex subunit 11 [K11351]
NDUFA13 (109382503): NADH dehydrogenase (ubiquinone) 1 alpha subcomplex subunit 13 [K11353]
TOMM40 (109372814): mitochondrial import receptor subunit TOM40 [K11518]
TOMM40L (109376943): mitochondrial import receptor subunit TOM40 [K11518]
DERL1 (109374816): Derlin-1 [K11519]
CDK5R1 (109385082): cyclin-dependent kinase 5 activator 1 [K11716]
DLG4 (109394613): disks large homolog 4 isoform X1 [K11828]
ATXN3 (109382673): ataxin-3 isoform X1 [K11863; EC 3.4.22.-]
PTGS2 (109379092): prostaglandin G/H synthase 2 [K11987; EC 1.14.99.1]
CHMP2B (109374898): charged multivesicular body protein 2b [K12192]
TANK (109379875): TRAF family member-associated NF-kappa-B activator isoform X1 [K12650]
FUS (109374204): RNA-binding protein FUS isoform X1 [K13098]
NOS1 (109382238): nitric oxide synthase, brain [K13240; EC 1.14.13.39]
NOS2 (109385084): nitric oxide synthase, inducible isoform X1 [K13241; EC 1.14.13.39]
VCP (109393769): transitional endoplasmic reticulum ATPase [K13525]
BAK1 (109392454): bcl-2 homologous antagonist/killer isoform X1 [K14021]
SQSTM1 (109392766): sequestosome-1 [K14381]
VDAC2 (109372707): voltage-dependent anion-selective channel protein 2 isoform X1 [K15040]
109392355: voltage-dependent anion channel protein 2 [K15040]
VDAC3 (109386288): voltage-dependent anion-selective channel protein 3 isoform X1 [K15041]
PDYN (109384368): proenkephalin-B [K15840]
ACTR1A (109379658): centractin [K16575]
ACTR1B (109392016): centractin [K16575]
ACTR10 (109383963): actin-related protein 10 [K16576]
RB1CC1 (109376812): RB1-inducible coiled-coil protein 1 isoform X1 [K17589]
ZFYVE1 (109381601): zinc finger FYVE domain-containing protein 1 [K17603]
ATG14 (109384151): beclin 1-associated autophagy-related key regulator [K17889]
ATG2B (109382750): autophagy-related protein 2 homolog B isoform X1 [K17906]
ATG2A (109384304): autophagy-related protein 2 homolog A isoform X1 [K17906]
WIPI2 (109380230): WD repeat domain phosphoinositide-interacting protein 2 isoform X1 [K17908]
WIPI1 (109380286): WD repeat domain phosphoinositide-interacting protein 1 [K17908]
AMBRA1 (109390228): activating molecule in BECN1-regulated autophagy protein 1 isoform X1 [K17985]
SPG11 (109383993): spatacsin [K19026]
PRKCB (109386578): protein kinase C beta type isoform X1 [K19662; EC 2.7.11.13]
PRKCG (109372505): protein kinase C gamma type [K19663; EC 2.7.11.13]
AGER (109373121): advanced glycosylation end product-specific receptor isoform X1 [K19722]
ATG101 (109371395): autophagy-related protein 101 [K19730]
SIGMAR1 (109371756): sigma non-opioid intracellular receptor [K20719]
MCU (109372784): calcium uniporter protein, mitochondrial [K20858]
NRBF2 (109380647): nuclear receptor-binding factor 2 isoform X1 [K21246]
MFN1 (109372685): mitofusin-1 isoform X1 [K21356; EC 3.6.5.-]
ULK1 (109396788): serine/threonine-protein kinase ULK1 [K21357; EC 2.7.11.1]
CYBB (109376547): cytochrome b-245 heavy chain [K21421; EC 1.-.-.-]
NOX4 (109374042): NADPH oxidase 4 [K21423; EC 1.6.3.-]
FIG4 (109391410): phosphatidylinositol 3,5-bisphosphate 5-phosphatase [K22913; EC 3.1.3.-]
TARDBP (109381285): TAR DNA-binding protein 43 [K23600]
C9orf72 (109388179): protein C9orf72 homolog [K23609]
WDR41 (109381913): WD repeat-containing protein 41 isoform X1 [K23610]
SMCR8 (109390331): Smith-Magenis syndrome chromosomal region candidate gene 8 protein [K23611]
ATXN1L (109389060): ataxin-1 [K23616]
ATXN1 (109395026): ataxin-1 [K23616]
ATXN2 (109382247): ataxin-2 isoform X1 [K23625]
ATXN2L (109385857): ataxin-2-like protein isoform X1 [K23625]
SPTBN2 (109384199): spectrin beta, non-erythrocytic 2 [K23932]

The pathway described above: Pathways of neurodegeneration - multiple diseases - Hipposideros armiger (great roundleaf bat)
KEGG pathway hai05022
